# Carbon fixation in photosynthetic organisms - Penicillium psychrofluorescens
KEGG pathway ppsf00710
Organism: Penicillium psychrofluorescens (Eukaryotes > Fungi > Ascomycetes > Eurotiomycetes)
Derived from the reference map by orthology, which does not show that the pathway is active here.
Only part of this genome's gene assignments is listed here.
Class: Metabolism > Energy metabolism

Reductive pentose phosphate cycle (Calvin cycle) (module M00165, partly present)
Step 1: CO2 + D-Ribulose 1,5-bisphosphate => 3-Phospho-D-glycerate. Reaction R00024.
Step 2: 3-Phospho-D-glycerate => 3-Phospho-D-glyceroyl phosphate. ATP + 3-Phospho-D-glycerate <=> ADP + 3-Phospho-D-glyceroyl phosphate (R01512, EC 2.7.2.3). Catalysed by phosphoglycerate kinase: pgkA (300791247).
Step 3: 3-Phospho-D-glyceroyl phosphate => D-Glyceraldehyde 3-phosphate. D-Glyceraldehyde 3-phosphate + Orthophosphate + NAD+ <=> 3-Phospho-D-glyceroyl phosphate + NADH + H+ (R01061, EC 1.2.1.12). Catalysed by glyceraldehyde 3-phosphate dehydrogenase (phosphorylating): gpdA (300791735), PFLUO_LOCUS642 (300792474).
Step 4: D-Glyceraldehyde 3-phosphate <=> Glycerone phosphate (R01015, EC 5.3.1.1). Catalysed by triosephosphate isomerase (TIM): PFLUO_LOCUS3907 (300789683), PFLUO_LOCUS5081 (300790988).
Step 5: D-Glyceraldehyde 3-phosphate + Glycerone phosphate => D-Fructose 1,6-bisphosphate. D-Fructose 1,6-bisphosphate <=> Glycerone phosphate + D-Glyceraldehyde 3-phosphate (R01068, EC 4.1.2.13). Catalysed by fructose-bisphosphate aldolase, class II: PFLUO_LOCUS2157 (300787739), PFLUO_LOCUS2589 (300788218), PFLUO_LOCUS6139 (300792162), PFLUO_LOCUS6776 (300792869).
Step 6: D-Fructose 1,6-bisphosphate => D-Fructose 6-phosphate. D-Fructose 1,6-bisphosphate + H2O <=> D-Fructose 6-phosphate + Orthophosphate (R00762, EC 3.1.3.11). Catalysed by fructose-1,6-bisphosphatase I: fbp1 (300795348).
Step 7: D-Fructose 6-phosphate + D-Glyceraldehyde 3-phosphate <=> D-Erythrose 4-phosphate + D-Xylulose 5-phosphate (R01067, EC 2.2.1.1). Catalysed by transketolase: tktA (300791388).
Step 8: D-Erythrose 4-phosphate + Glycerone phosphate => Sedoheptulose 1,7-bisphosphate. Sedoheptulose 1,7-bisphosphate <=> Glycerone phosphate + D-Erythrose 4-phosphate (R01829, EC 4.1.2.13). Catalysed by fructose-bisphosphate aldolase, class II: PFLUO_LOCUS2157, PFLUO_LOCUS2589, PFLUO_LOCUS6139, PFLUO_LOCUS6776.
Step 9: From the product of step 7: D-Erythrose 4-phosphate + D-Fructose 6-phosphate => Sedoheptulose 7-phosphate + D-Glyceraldehyde 3-phosphate. Sedoheptulose 7-phosphate + D-Glyceraldehyde 3-phosphate <=> D-Erythrose 4-phosphate + D-Fructose 6-phosphate (R08575, EC 2.2.1.2). Catalysed by transaldolase: PFLUO_LOCUS5472 (300791421), PFLUO_LOCUS6309 (300792351), PFLUO_LOCUS7571 (300793753).
Step 10: From the product of step 8: Sedoheptulose 1,7-bisphosphate => Sedoheptulose 7-phosphate. Sedoheptulose 1,7-bisphosphate + H2O <=> Sedoheptulose 7-phosphate + Orthophosphate (R01845, EC 3.1.3.37). Catalysed by sedoheptulose-bisphosphatase: PFLUO_LOCUS7998 (300794226).
Step 11: Sedoheptulose 7-phosphate + D-Glyceraldehyde 3-phosphate <=> D-Ribose 5-phosphate + D-Xylulose 5-phosphate (R01641, EC 2.2.1.1). Catalysed by transketolase: tktA.
Step 12: D-Ribose 5-phosphate <=> D-Ribulose 5-phosphate (R01056, EC 5.3.1.6). Catalysed by ribose 5-phosphate isomerase A: PFLUO_LOCUS7410 (300793575); ribose 5-phosphate isomerase B: PFLUO_LOCUS3908 (300789684).
Step 13: From the product of step 11: D-Xylulose 5-phosphate => D-Ribulose 5-phosphate. Reaction R01529.
Step 14: D-Ribulose 5-phosphate => D-Ribulose 1,5-bisphosphate. Reaction R01523.

C4-dicarboxylic acid cycle, phosphoenolpyruvate carboxykinase type (module M00170, partly present)
Step 1: Phosphoenolpyruvate => Oxaloacetate. Reaction R00345.
Step 2: Oxaloacetate <=> L-Aspartate. L-Aspartate + 2-Oxoglutarate <=> Oxaloacetate + L-Glutamate (R00355, EC 2.6.1.1). Catalysed by aspartate aminotransferase, cytoplasmic: PFLUO_LOCUS3273 (300788979), PFLUO_LOCUS3731 (300789488); aspartate aminotransferase, mitochondrial: PFLUO_LOCUS6642 (300792721).
Step 3: L-Aspartate <=> Oxaloacetate. Reaction R00355 (PFLUO_LOCUS3273, PFLUO_LOCUS3731, PFLUO_LOCUS6642), as in step 2 of module M00170.
Step 4: Oxaloacetate => Phosphoenolpyruvate. ATP + Oxaloacetate <=> ADP + Phosphoenolpyruvate + CO2 (R00341, EC 4.1.1.49). Catalysed by phosphoenolpyruvate carboxykinase (ATP): acuF (300788636).

Further reactions
Oxaloacetate => (S)-Malate. (S)-Malate + NAD+ <=> Oxaloacetate + NADH + H+ (R00342, EC 1.1.1.37). Catalysed by malate dehydrogenase: PFLUO_LOCUS3079 (300788763), PFLUO_LOCUS8335 (300794602).
Pyruvate <=> L-Alanine. L-Alanine + 2-Oxoglutarate <=> Pyruvate + L-Glutamate (R00258, EC 2.6.1.2). Catalysed by alanine transaminase: PFLUO_LOCUS2958 (300788628).
